Pathway: Butanoate metabolism - Aeribacillus pallidus
KEGG pathway apak00650
Organism: Aeribacillus pallidus (Prokaryotes > Bacteria > Bacilli > Aeribacillus)
Derived from the reference map by orthology, which does not show that the pathway is active here.
Only part of this genome's gene assignments is listed here.
Class: Metabolism > Carbohydrate metabolism

GABA (gamma-Aminobutyrate) shunt (module M00027, partly present)
Step 1: L-Glutamate => 4-Aminobutanoate. Reaction R00261.
Step 2: 4-Aminobutanoate <=> Succinate semialdehyde. 4-Aminobutanoate + 2-Oxoglutarate <=> Succinate semialdehyde + L-Glutamate (R01648, EC 2.6.1.19). Catalysed by 4-aminobutyrate aminotransferase / (S)-3-amino-2-methylpropionate transaminase / 5-aminovalerate transaminase: AP3564_00345.
Step 3: Succinate semialdehyde => Succinate. Succinate semialdehyde + NAD+ + H2O <=> Succinate + NADH + H+ (R00713, EC 1.2.1.16). Catalysed by succinate-semialdehyde dehydrogenase / glutarate-semialdehyde dehydrogenase: gabD (AP3564_00350), gabD (AP3564_07850). Alternatively: Succinate semialdehyde + NADP+ + H2O <=> Succinate + NADPH + H+ (R00714, EC 1.2.1.16, 1.2.1.79). Catalysed by succinate-semialdehyde dehydrogenase / glutarate-semialdehyde dehydrogenase: gabD.

Further reactions
* Acetyl-CoA <=> Acetoacetyl-CoA. 2 Acetyl-CoA <=> CoA + Acetoacetyl-CoA (R00238, EC 2.3.1.9). Catalysed by acetyl-CoA C-acetyltransferase: AP3564_02815, AP3564_08125.
* (S)-3-Hydroxy-3-methylglutaryl-CoA => Acetoacetate + Acetyl-CoA. (S)-3-Hydroxy-3-methylglutaryl-CoA <=> Acetyl-CoA + Acetoacetate (R01360, EC 4.1.3.4). Catalysed by hydroxymethylglutaryl-CoA lyase: AP3564_14265.
* Acetoacetate <=> Acetoacetyl-CoA. Succinyl-CoA + Acetoacetate <=> Succinate + Acetoacetyl-CoA (R00410, EC 2.8.3.5). Catalysed by 3-oxoacid CoA-transferase subunit A: AP3564_08135; 3-oxoacid CoA-transferase subunit B: AP3564_08130.
* Succinate <=> Fumarate. Quinone + Succinate <=> Hydroquinone + Fumarate (R02164, EC 1.3.5.1). Catalysed by succinate dehydrogenase flavoprotein subunit: AP3564_19135; succinate dehydrogenase iron-sulfur subunit: AP3564_19130.
* Pyruvate => (S)-2-Acetolactate. (S)-2-Acetolactate + CO2 <=> 2 Pyruvate (R00226, EC 2.2.1.6). Catalysed by acetolactate synthase I/II/III large subunit: AP3564_02275, AP3564_19080; acetolactate synthase I/III small subunit: AP3564_19075.
* (R)-Acetoin <=> (R,R)-Butane-2,3-diol. (R,R)-Butane-2,3-diol + NAD+ <=> (R)-Acetoin + NADH + H+ (R02946, EC 1.1.1.4). Catalysed by (R,R)-butanediol dehydrogenase / meso-butanediol dehydrogenase / diacetyl reductase: AP3564_02110.
* Diacetyl => (R)-Acetoin. (R)-Acetoin + NAD+ <=> Diacetyl + NADH + H+ (R02855, EC 1.1.1.303). Catalysed by (R,R)-butanediol dehydrogenase / meso-butanediol dehydrogenase / diacetyl reductase: AP3564_02110.
* Pyruvate => Acetyl-CoA. 2 Reduced ferredoxin + Acetyl-CoA + CO2 + 2 H+ <=> 2 Oxidized ferredoxin + Pyruvate + CoA (R01196, EC 1.2.7.11). Catalysed by 2-oxoglutarate/2-oxoacid ferredoxin oxidoreductase subunit alpha: AP3564_15830; 2-oxoglutarate/2-oxoacid ferredoxin oxidoreductase subunit beta: AP3564_15825.
* Butanal => Butanoyl-CoA. Butanal + CoA + NAD+ <=> Butanoyl-CoA + NADH + H+ (R01172, EC 1.2.1.10). Catalysed by acetaldehyde dehydrogenase (acetylating): AP3564_14095; acetaldehyde dehydrogenase: AP3564_06565.
* Crotonoyl-CoA <=> (S)-3-Hydroxybutanoyl-CoA. (S)-3-Hydroxybutanoyl-CoA <=> Crotonoyl-CoA + H2O (R03026, EC 4.2.1.150). Catalysed by short-chain-enoyl-CoA hydratase: AP3564_08275, AP3564_11230, AP3564_11275, AP3564_14270.
* (S)-3-Hydroxybutanoyl-CoA <=> Acetoacetyl-CoA. (S)-3-Hydroxybutanoyl-CoA + NAD+ <=> Acetoacetyl-CoA + NADH + H+ (R01975, EC 1.1.1.35). Catalysed by 3-hydroxyacyl-CoA dehydrogenase: AP3564_08895.
* (S)-3-Hydroxybutanoyl-CoA <=> Acetoacetyl-CoA. (S)-3-Hydroxybutanoyl-CoA + NADP+ <=> Acetoacetyl-CoA + NADPH + H+ (R01976, EC 1.1.1.157). Catalysed by 3-hydroxybutyryl-CoA dehydrogenase: AP3564_08270, AP3564_11210, AP3564_11215.
* (R)-3-Hydroxybutanoyl-CoA <=> Crotonoyl-CoA. (R)-3-Hydroxybutanoyl-CoA <=> Crotonoyl-CoA + H2O (R03027, EC 4.2.1.55). Catalysed by 3-hydroxybutyryl-CoA dehydratase: AP3564_00310.
* Succinyl-CoA <=> Succinate. Succinyl-CoA + Acetate <=> Acetyl-CoA + Succinate (R10343, EC 2.8.3.18). Catalysed by succinyl-CoA:acetate CoA-transferase: AP3564_08635.
* meso-2,3-Butanediol <=> (S)-Acetoin. meso-2,3-Butanediol + NAD+ <=> (S)-Acetoin + NADH + H+ (R10504, EC 1.1.1.-). Catalysed by (R,R)-butanediol dehydrogenase / meso-butanediol dehydrogenase / diacetyl reductase: AP3564_02110.
